Oxidative phosphorylation - Nocardia yunnanensis
KEGG pathway nyu00190
Organism: Nocardia yunnanensis (Prokaryotes > Bacteria > Actinomycetota > Nocardia)
The steps and any description are KEGG's general ones. This genome's genes are matched to them by orthology.
Class: Metabolism > Energy metabolism

Reactions:
- Succinate + Quinone => Fumarate + Hydroquinone. Quinone + Succinate <=> Hydroquinone + Fumarate (R02164, EC 1.3.5.1). Catalysed by succinate dehydrogenase flavoprotein subunit: D7D52_09640, D7D52_12735, D7D52_15640; succinate dehydrogenase iron-sulfur subunit: D7D52_09635, D7D52_12740, D7D52_15645; succinate dehydrogenase cytochrome b subunit: D7D52_09645, sdhC (D7D52_15630); succinate dehydrogenase membrane anchor subunit: D7D52_15635.
- Ubiquinone + NADH + H+ => Ubiquinol + NAD+. Ubiquinone + NADH + H+ + 4 H+ <=> Ubiquinol + NAD+ + 4 H+ (R11945, EC 7.1.1.2). Catalysed by NADH-quinone oxidoreductase subunit A: D7D52_24275; NADH-quinone oxidoreductase subunit B: D7D52_24270; NADH-quinone oxidoreductase subunit C: D7D52_24265; NADH-quinone oxidoreductase subunit D: D7D52_24260; NADH-quinone oxidoreductase subunit E: nuoE (D7D52_24255); NADH-quinone oxidoreductase subunit F: nuoF (D7D52_24250); NADH-quinone oxidoreductase subunit G: D7D52_24240; NADH-quinone oxidoreductase subunit H: nuoH (D7D52_24235); NADH-quinone oxidoreductase subunit J: D7D52_24230; NADH-quinone oxidoreductase subunit K: nuoK (D7D52_24225); NADH-quinone oxidoreductase subunit L: D7D52_24210; NADH-quinone oxidoreductase subunit M: D7D52_24205; NADH-quinone oxidoreductase subunit N: nuoN (D7D52_24200).

Other genes on the map:
- D7D52_08440: NAD(P)/FAD-dependent oxidoreductase [K03885; EC 1.6.5.9]
- D7D52_08975: NAD(P)/FAD-dependent oxidoreductase [K03885; EC 1.6.5.9]
- D7D52_22790: FAD-dependent oxidoreductase [K03885; EC 1.6.5.9]
- D7D52_30985: NAD(P)/FAD-dependent oxidoreductase [K03885; EC 1.6.5.9]
- D7D52_18795: ubiquinol-cytochrome c reductase iron-sulfur subunit [K03890; EC 7.1.1.8]
- D7D52_18800: cytochrome bc complex cytochrome b subunit [K03891; EC 7.1.1.8]
- D7D52_28720: cytochrome bc complex cytochrome b subunit [K03891; EC 7.1.1.8]
- D7D52_18790: cytochrome C [K03889; EC 7.1.1.8]
- D7D52_12285: protoheme IX farnesyltransferase [K02257; EC 2.5.1.141]
- D7D52_18605: cytochrome c oxidase subunit 4 [K27109; EC 7.1.1.9]
- D7D52_18785: heme-copper oxidase subunit III [K02276; EC 7.1.1.9]
- ctaD (D7D52_05610): cytochrome c oxidase subunit I [K02274; EC 7.1.1.9]
- ctaD (D7D52_09110): cytochrome c oxidase subunit I [K02274; EC 7.1.1.9]
- ctaD (D7D52_21375): cytochrome c oxidase subunit I [K02274; EC 7.1.1.9]
- D7D52_18600: cytochrome c oxidase subunit II [K02275; EC 7.1.1.9]
- D7D52_12405: heme A synthase [K02259; EC 1.17.99.9]
- D7D52_05050: cytochrome ubiquinol oxidase subunit I [K00425; EC 7.1.1.7]
- D7D52_29570: cytochrome ubiquinol oxidase subunit I [K00425; EC 7.1.1.7]
- cydB (D7D52_05055): cytochrome d ubiquinol oxidase subunit II [K00426; EC 7.1.1.7]
- cydB (D7D52_29575): cytochrome d ubiquinol oxidase subunit II [K00426; EC 7.1.1.7]
- D7D52_14960: F0F1 ATP synthase subunit alpha [K02111; EC 7.1.2.2, 7.2.2.1]
- atpD (D7D52_14950): F0F1 ATP synthase subunit beta [K02112; EC 7.1.2.2, 7.2.2.1]
- D7D52_14955: F0F1 ATP synthase subunit gamma [K02115]
- D7D52_14965: F0F1 ATP synthase subunit delta [K02113]
- D7D52_14945: F0F1 ATP synthase subunit epsilon [K02114]
- atpB (D7D52_14980): ATP synthase F0 subunit A [K02108]
- D7D52_27170: F0F1 ATP synthase subunit A [K02108]
- D7D52_14970: F0F1 ATP synthase subunit B [K02109]
- D7D52_27180: F0F1 ATP synthase subunit B [K02109]
- atpF (D7D52_27185): ATP synthase F0 subunit B [K02109]
- D7D52_14975: ATP synthase F0 subunit C [K02110]
- D7D52_27175: F0F1 ATP synthase subunit C [K02110]
- D7D52_04010: inorganic diphosphatase [K01507; EC 3.6.1.1]
- D7D52_16260: RNA degradosome polyphosphate kinase [K00937; EC 2.7.4.1]

Modules complete in this genome:
- Succinate dehydrogenase, prokaryotes (M00149)
- Cytochrome bc1 complex respiratory unit (M00151)
- Cytochrome c oxidase, prokaryotes (M00155)
- F-type ATPase, prokaryotes and chloroplasts (M00157)
